Organism: Brachypodium distachyon
Source: MapMan bin assignment (PLAZA 5.0)

Genes assigned to this bin (1):
- LOC100830650 (nuclear pore complex protein NUP160)

MapMan bin: Protein translocation > nucleus > nucleocytoplasmic transport > nuclear pore complex (NPC) > outer ring > scaffold nucleoporin (NUP160)
Identifier: 23.5.1.1.1.1
Parent bin: Protein translocation > nucleus > nucleocytoplasmic transport > nuclear pore complex (NPC) > outer ring
